Organism: Ruegeria halocynthiae. Proteins placed by automatic annotation (unreviewed entries).

Sub-pathway: glycolate from 2-phosphoglycolate
Step 1 of 1: phosphoglycolate phosphatase (EC 3.1.3.18). Genes: SAMN05444358_10728 (A0A1H3CIN3)
  2-phosphoglycolate + H2O = glycolate + phosphate [RHEA:14369]

Pathway: glycolate biosynthesis (organic acid metabolism) in Ruegeria halocynthiae.
